One subsystem of 53378.3 (emmamglass/ProbioticsAndWomensHealth), a genome-scale metabolic model of Mycobacterium paraffinicum: 26 reactions and 39 genes.
The model file names no subsystems; reactions are grouped by the subsystem or pathway that their identifiers have in BiGG, VMH, KEGG or MetaCyc, so a group may be only a fragment of its pathway.
Gene identifiers with a prefix, such as mxe:MYXE_26640, appear to be sequence matches in KEGG and can belong to other species.

1. Adrenaline O-Methyltransferase, EC 2.1.1.6
   L-Adrenaline + S-Adenosyl-L-methionine ⇌ L-Metanephrine + S-Adenosyl-homocysteine + H+  (cytosol)
   Genes: mxe:MYXE_26640 or mmal:CKJ54_13315

2. S-Adenosyl-L-methionine:catechol O-methyltransferase, EC 2.1.1.6
   Dihydroxymandelic acid + S-Adenosyl-L-methionine ⇌ Vanillylmandelic acid + S-Adenosyl-homocysteine + H+  (cytosol)
   Genes: mxe:MYXE_26640 or mmal:CKJ54_13315

3. RXN6666-7, EC 2.1.1.6
   Dopamine + S-Adenosyl-L-methionine ⇌ 3-Methoxytyramine + S-Adenosyl-homocysteine + H+  (cytosol)
   Genes: mxe:MYXE_26640 or mmal:CKJ54_13315

4. S-Adenosyl-L-methionine:catechol O-methyltransferase, EC 2.1.1.6
   S-Adenosyl-L-methionine + 3,4-Dihydroxyphenylethyleneglycol ⇌ 3-Methoxy-4-hydroxyphenylethyleneglycol + S-Adenosyl-homocysteine + H+  (cytosol)
   Genes: mxe:MYXE_26640 or mmal:CKJ54_13315

5. S-Adenosyl-L-methionine:catechol O-methyltransferase, EC 2.1.1.25, 2.1.1.6
   Homoprotocatechuate + S-Adenosyl-L-methionine ⇌ Homovanillate + S-Adenosyl-homocysteine + H+  (cytosol)
   Genes: mxe:MYXE_26640 or mmal:CKJ54_13315

6. Noradrenaline O-Methyltransferase, EC 2.1.1.6
   Arterenol + S-Adenosyl-L-methionine ⇌ L-Normetanephrine + S-Adenosyl-homocysteine + H+  (cytosol)
   Genes: mxe:MYXE_26640 or mmal:CKJ54_13315

7. Normetanephrine Oxidase, EC 1.4.3.4
   H2O + O2 + L-Normetanephrine → 3-Methoxy-4-hydroxyphenylglycolaldehyde + NH3 + H2O2  (cytosol)
   Genes: mit:OCO_39080 or mfj:MFLOJ_47730

8. 3-Methoxytyramine:Oxygen Oxidoreductase (Deaminating) (Copper-Containing), EC 1.4.3.4
   H2O + O2 + 3-Methoxytyramine → 3-Methoxy-4-hydroxyphenylacetaldehyde + NH3 + H2O2  (cytosol)
   Genes: mit:OCO_39080 or mfj:MFLOJ_47730

9. Metanephrine Oxidase, EC 1.4.3.4
   H2O + O2 + L-Metanephrine → H2O2 + Methanamine + 3-Methoxy-4-hydroxyphenylglycolaldehyde  (cytosol)
   Genes: mit:OCO_39080 or mfj:MFLOJ_47730

10. Gentisate:oxygen 1,2-oxidoreductase (decyclizing), EC 1.13.11.4
   O2 + Gentisate → Maleylpyruvate + H+  (cytosol)
   Genes: eba:ebA5613

11. 3-Maleylpyruvate cis-trans-isomerase, EC 5.2.1.2, 5.2.1.4
   Maleylpyruvate ⇌ 3-Fumarylpyruvate  (cytosol)
   Genes: orn:DV701_12590 or nod:FOH10_30480

12. 3-Fumarylpyruvate Fumarylhydrolase, EC 3.7.1.-, 3.7.1.20, 3.7.1.5
   3-Fumarylpyruvate + H2O → Pyruvate + H+ + Fumarate  (cytosol)
   Genes: cwo:Cwoe_2814 or fal:FRAAL6170

13. rxn01203, EC 4.1.2.-
   Pyruvate + 4-Oxobutanoate ⇌ 2,4-Dihydroxyhept-2-enedioate  (cytosol)
   Genes: mit:OCO_14000 or mao:MAP4_0181 or mid:MIP_02720

14. rxn02883, EC 4.2.1.-
   2-Oxohept-3-enedioate + H2O ⇌ 2,4-Dihydroxyhept-2-enedioate  (cytosol)
   Genes: mav:MAV_2617

15. 2,4-dihydroxyhept-2-enedioate hydro-lyase, EC 4.2.1.-
   2-Hydroxyhepta-2,4-dienedioate + H2O ⇌ 2,4-Dihydroxyhept-2-enedioate  (cytosol)
   Genes: mav:MAV_2617

16. Adrenaline Oxidase, EC 1.4.3.4
   H2O + O2 + L-Adrenaline → H2O2 + Methanamine + 3,4-Dihydroxymandelaldehyde  (cytosol)
   Genes: mit:OCO_39080 or mfj:MFLOJ_47730

17. 3,4-Dihydroxyphenylglycolaldehyde Reductase, EC 1.1.1.1
   3,4-Dihydroxymandelaldehyde + NADH + H+ ⇌ 3,4-Dihydroxyphenylethyleneglycol + NAD  (cytosol)
   Genes: efi:OG1RF_10106 or bts:Btus_1061 or paus:NCTC13651_01146 or mkn:MKAN_22935 or mli:MULP_05152 or lbj:LBJ_2359 or fal:FRAAL5274 or nfa:NFA_35620 or rpb:RPB_1148 or toy:FO059_07865 or gpo:GPOL_c28920 or mpa:MAP_1613c or mdx:BTO20_12475 or mtl:CCDC5180_0696 or pact:CA264_20025 or ntd:EGO55_06025 or mfj:MFLOJ_41770 or mit:OCO_26870 or ccb:Clocel_3267 or myo:OEM_49560 or msm:MSMEG_6616

18. 4-(2-Aminoethyl)-1,2-benzenediol:oxygen, EC 1.4.3.21, 1.4.3.4, 1.4.3.6
   H2O + O2 + Dopamine → Protocatechuatealdehyde + NH3 + H2O2  (cytosol)
   Genes: mit:OCO_39080 or mfj:MFLOJ_47730

19. Tyramine:oxygen oxidoreductase(deaminating)(flavin-containing), EC 1.4.3.21, 1.4.3.4, 1.4.3.6
   Tyramine + H2O + O2 → 4-Hydroxyphenylacetaldehyde + NH3 + H2O2  (cytosol)
   Genes: mit:OCO_39080 or mfj:MFLOJ_47730

20. Noradrenaline Oxidase, EC 1.4.3.4
   H2O + O2 + Arterenol → NH3 + H2O2 + 3,4-Dihydroxymandelaldehyde  (cytosol)
   Genes: mit:OCO_39080 or mfj:MFLOJ_47730

21. Homogentisate 1,2-dioxygenase, EC 1.13.11.5
   O2 + Homogentisate → 4-Maleylacetoacetate + H+  (cytosol)
   Genes: sch:Sphch_3305 or mfj:MFLOJ_19930

22. 3,4-Dihydroxy-L-Phenylalanine:Oxygen 4,5-Oxidoreductase (Recyclizing), EC 1.13.11.-, 1.13.11.29
   L-Dopa + O2 → 4-(L-Alanin-3-yl)-2-hydroxy-cis,cis-muconate 6-semialdehyde + H+  (cytosol)
   Genes: mtv:RVBD_0781

23. 5-Oxopent-3-ene-1,2,5-tricarboxylate carboxy-lyase, EC 4.1.1.68
   5-Carboxy-2-oxohept-3-enedioate + H+ → CO2 + 2-Hydroxyhepta-2,4-dienedioate  (cytosol)
   Genes: sti:Sthe_2803

24. rxn02885, EC 5.3.2.M1, 5.3.3.-
   2-Oxohept-3-enedioate ⇌ 2-Hydroxyhepta-2,4-dienedioate  (cytosol)
   Genes: sti:Sthe_2803

25. 3-Hydroxyphenylacetate,NADH:oxygen oxidoreductase (3-hydroxylating), EC 1.14.13.3, 1.14.14.9
   3-Hydroxyphenylacetate + NADH + O2 + H+ → H2O + NAD + Homoprotocatechuate  (cytosol)
   Genes: buq:AC233_26780

26. 4-hydroxyphenylacetate,NADH:oxygen oxidoreductase (3-hydroxylating), EC 1.14.13.3, 1.14.14.9
   NADH + O2 + H+ + 4-Hydroxyphenylacetate → Homoprotocatechuate + H2O + NAD  (cytosol)
   Genes: buq:AC233_26780

Subsystem: Tyrosine metabolism